Organism: Neptunomonas antarctica. Proteins placed by automatic annotation (unreviewed entries).

Member: gamma-glutamyltransferase (EC 2.3.2.2); glutathione gamma-glutamate hydrolase (EC 3.4.19.13). Genes: SAMN05421760_105167 (A0A1N7M4X3)
  an N-terminal (5-L-glutamyl)-[peptide] + an alpha-amino acid = 5-L-glutamyl amino acid + an N-terminal L-alpha-aminoacyl-[peptide] [RHEA:23904]
  glutathione + H2O = L-cysteinylglycine + L-glutamate [RHEA:28807]
  an S-substituted glutathione + H2O = an S-substituted L-cysteinylglycine + L-glutamate [RHEA:59468]

Pathway: glutathione metabolism (sulfur metabolism) in Neptunomonas antarctica.
